One subsystem of EMBL GEMs Caryophanon latum DSM 14151, a genome-scale metabolic model of Caryophanon latum DSM 14151: 27 reactions and 6 genes.
The model file names no subsystems; reactions are grouped by the subsystem or pathway that their identifiers have in BiGG, VMH, KEGG or MetaCyc, so a group may be only a fragment of its pathway.

1. Calcium / sodium antiporter (1:1)
   Calcium [cytosol] + Sodium [periplasm] <-> Sodium [cytosol] + Calcium [periplasm]

2. Cadmium (+2) transport in via permease (no H+)
   Cadmium [periplasm] -> Cadmium [cytosol]
   Genes: WP_066461687.1

3. Chloride transport out via proton antiport (2:1) (periplasm)
   H+ [cytosol] + 2 Chloride [periplasm] -> 2 Chloride [cytosol] + H+ [periplasm]

4. Cobalt transport in via permease (no H+)
   Co2+ [periplasm] -> Co2+ [cytosol]
   Genes: WP_066461687.1

5. Cuprous Oxidase (Cu+1), EC 1.16.3
   4 Cu+ + 4 H+ + O2 -> 4 Cu2+ + 2 H2O  (periplasm)
   Genes: WP_066465370.1

6. Copper transport in via permease (no H+)
   Cu2+ [periplasm] -> Cu2+ [cytosol]
   Genes: WP_066461687.1

7. FMNH2-dependent monooxygenase, EC 1.14.14.5
   Reduced FMN + Isethionic acid + O2 -> FMN + Glycolaldehyde + H+ + H2O + Sulfite  (cytosol)
   Genes: WP_066461309.1

8. FMNH2-dependent monooxygenase (methanesulfonate), EC 1.14.14.5
   Reduced FMN + Methanesulfonate + O2 -> Formaldehyde + FMN + H+ + H2O + Sulfite  (cytosol)
   Genes: WP_066461309.1

9. FMNH2-dependent monooxygenase (ethanesulfonate)
   Ethanesulfonate + Reduced FMN + O2 -> Acetaldehyde + FMN + H+ + H2O + Sulfite  (cytosol)
   Genes: WP_066461309.1

10. FMNH2-dependent monooxygenase (butanesulfonate), EC 1.14.14.5
   Butanesulfonate + Reduced FMN + O2 -> Butanal + FMN + H+ + H2O + Sulfite  (cytosol)

11. Iron (II) transport via ABC system (periplasm)
   ATP [cytosol] + H2O [cytosol] + Fe2+ [periplasm] -> ADP [cytosol] + Fe2+ [cytosol] + H+ [cytosol] + Phosphate [cytosol]
   Genes: WP_066460888.1 or WP_066465169.1

12. Iron (+2) transport in via permease (no H+)
   Fe2+ [periplasm] -> Fe2+ [cytosol]
   Genes: WP_066461687.1

13. Fe-enterobactin transport via ABC system (periplasm), EC 3.6.3.34
   ATP [cytosol] + H2O [cytosol] + Fe-enterobactin [periplasm] -> ADP [cytosol] + Fe-enterobactin [cytosol] + H+ [cytosol] + Phosphate [cytosol]

14. Fe-enterobactin reduction (Fe(III)-unloading)
   2 Fe-enterobactin + Reduced FMN -> 2 Enterochelin + 2 Fe2+ + FMN + 2 H+  (cytosol)

15. Glycosyl transferase
   Enterochelin + UDPglucose -> H+ + UDP + Enterobactin monoglycosylated  (cytosol)

16. Glycosyl transferase
   UDPglucose + Enterobactin monoglycosylated -> H+ + UDP + Salmochelin-S4  (cytosol)

17. Ferroxidase, EC 1.16.3.1
   4 Fe2+ + 4 H+ + O2 -> 4 Fe3+ + 2 H2O  (periplasm)
   Genes: WP_066465370.1

18. Magnesium (Mg+2) ABC transporter (ubtake, periplasm), EC 3.6.3.2
   ATP [cytosol] + H2O [cytosol] + Magnesium [periplasm] -> ADP [cytosol] + H+ [cytosol] + Magnesium [cytosol] + Phosphate [cytosol]
   Genes: WP_066465649.1

19. Manganese transport in via permease (no H+)
   Mn2+ [periplasm] -> Mn2+ [cytosol]
   Genes: WP_066461687.1

20. Ammonia reversible transport (periplasm)
   Ammonium [periplasm] <-> Ammonium [cytosol]
   Genes: none (spontaneous)

21. Nitrate transport in via nitrite antiport (periplasm)
   Nitrite [cytosol] + Nitrate [periplasm] -> Nitrate [cytosol] + Nitrite [periplasm]

22. O2 transport via diffusion (periplasm)
   O2 [periplasm] <-> O2 [cytosol]
   Genes: none (spontaneous)

23. Salmochelin S4 Fe III transport via ABC system periplasm
   ATP [cytosol] + H2O [cytosol] + Salmochelin-S4-Fe-III [periplasm] -> ADP [cytosol] + H+ [cytosol] + Phosphate [cytosol] + Salmochelin-S4-Fe-III [cytosol]

24. Salmochelin S4 Fe III reduction Fe III unloading
   Reduced FMN + 2 Salmochelin-S4-Fe-III -> 2 Fe2+ + FMN + 2 H+ + 2 Salmochelin-S4  (cytosol)

25. Salmochelin S4 transport secretion periplasm
   H+ [periplasm] + Salmochelin-S4 [periplasm] -> H+ [cytosol] + Salmochelin-S4 [extracellular space]

26. Sulfate transport in via proton symport (periplasm to cytoplasm)
   H+ [periplasm] + Sulfate [periplasm] -> H+ [cytosol] + Sulfate [cytosol]

27. Zinc transport in via permease (no H+)
   Zinc [periplasm] -> Zinc [cytosol]
   Genes: WP_066461687.1

Genes: WP_066461687.1, WP_066465370.1, WP_066461309.1, WP_066460888.1, WP_066465169.1, WP_066465649.1

Subsystem: Inorganic Ion Transport and Metabolism